Photosystem I in Mesoterricola silvestris W79

Genome GCF_030295405.1 (Acidobacteriota); 1 of 17 orthologous groups present.

- Ycf37, Photosystem I assembly protein Ycf37, contains TPR repeats (COG5714): R2J76_RS14105 (WP_316412271.1, 809 aa)
Not found in this genome: PsaA (COG5701), PsaB (COG5702), PsaC (COG5703), PsaD (COG5704), PsaE (COG5705), PsaF (COG5706), PsaI (COG5707), PsaJ (COG5708), PsaK (COG5709), PsaL (COG5710), PsaM (COG5711), Ycf4 (COG5712), Ycf3 (COG5713), Ycf33 (COG5715), LHCA5 (COG5743), PsaX (COG5745)
